# RNA biosynthesis > RNA polymerase II-dependent transcription > transcription elongation > ELONGATOR transcription elongation complex

Organism: Punica granatum
Source: MapMan bin assignment (PLAZA 5.0)

RNA biosynthesis > RNA polymerase II-dependent transcription > transcription elongation > ELONGATOR transcription elongation complex > component ELP1 (1):
PGR044G1537

RNA biosynthesis > RNA polymerase II-dependent transcription > transcription elongation > ELONGATOR transcription elongation complex > component ELP2 (1):
- PGR119G1728

RNA biosynthesis > RNA polymerase II-dependent transcription > transcription elongation > ELONGATOR transcription elongation complex > component ELP3 (1):
PGR083G1171

RNA biosynthesis > RNA polymerase II-dependent transcription > transcription elongation > ELONGATOR transcription elongation complex > component ELP4 (1):
PGR031G2068

RNA biosynthesis > RNA polymerase II-dependent transcription > transcription elongation > ELONGATOR transcription elongation complex > component ELP5 (1):
- PGR004G1556

RNA biosynthesis > RNA polymerase II-dependent transcription > transcription elongation > ELONGATOR transcription elongation complex > component ELP6 (1):
PGR142G2170

RNA biosynthesis > RNA polymerase II-dependent transcription > transcription elongation > ELONGATOR transcription elongation complex > associated regulatory component DRL1 (1):
- PGR119G0479

Identifier: 15.3.5.2
Parent bin: RNA biosynthesis > RNA polymerase II-dependent transcription > transcription elongation
Child terms with annotated genes: RNA biosynthesis > RNA polymerase II-dependent transcription > transcription elongation > ELONGATOR transcription elongation complex > component ELP1 (1); RNA biosynthesis > RNA polymerase II-dependent transcription > transcription elongation > ELONGATOR transcription elongation complex > component ELP2 (1); RNA biosynthesis > RNA polymerase II-dependent transcription > transcription elongation > ELONGATOR transcription elongation complex > component ELP3 (1); RNA biosynthesis > RNA polymerase II-dependent transcription > transcription elongation > ELONGATOR transcription elongation complex > component ELP4 (1); RNA biosynthesis > RNA polymerase II-dependent transcription > transcription elongation > ELONGATOR transcription elongation complex > component ELP5 (1); RNA biosynthesis > RNA polymerase II-dependent transcription > transcription elongation > ELONGATOR transcription elongation complex > component ELP6 (1); RNA biosynthesis > RNA polymerase II-dependent transcription > transcription elongation > ELONGATOR transcription elongation complex > associated regulatory component DRL1 (1)
